Cell cycle organisation > organelle division > plastid division > ARC5-recruitment factor (PDV)
Petunia axillaris, MapMan bin assignment (PLAZA 5.0)

Identifier: 13.6.1.4
Parent bin: Cell cycle organisation > organelle division > plastid division

Genes assigned to this bin (3):
- Peaxi162Scf00016g01140
- Peaxi162Scf00403g00718
- Peaxi162Scf00904g00326
